CTP biosynthesis via de novo pathway in Corynebacterium callunae DSM 20147

Class: Pyrimidine metabolism. Proteins placed by automatic annotation (unreviewed entries).

Sub-pathway: UDP from UMP (UMPK route)
Step 1 of 1: UMP kinase (EC 2.7.4.22). Genes: pyrH (H924_08545, M1ULZ2)
  UMP + ATP = UDP + ADP [RHEA:24400]

Sub-pathway: CTP from UDP
Step 2 of 2: CTP synthase (glutamine hydrolyzing) (EC 6.3.4.2). Genes: pyrG (H924_06535, M1TR01)
  UTP + L-glutamine + ATP + H2O = CTP + L-glutamate + ADP + phosphate + 2 H(+) [RHEA:26426]
  L-glutamine + H2O = L-glutamate + NH4(+) [RHEA:15889]
  UTP + NH4(+) + ATP = CTP + ADP + phosphate + 2 H(+) [RHEA:16597]
